Siroheme biosynthesis in Hymenobacter nivis

Class: Porphyrin-containing compound metabolism. Proteins placed by automatic annotation (unreviewed entries).

Sub-pathway: sirohydrochlorin from precorrin-2
Step 1 of 1: precorrin-2 dehydrogenase (EC 1.3.1.76). Genes: EAH73_12250 (A0A502GYT2)
  precorrin-2 + NAD(+) = sirohydrochlorin + NADH + 2 H(+) [RHEA:15613]
